DNA replication in Pantoea agglomerans

Class: Genetic information processing. Proteins placed by automatic annotation (unreviewed entries).

Member: ribonucleoside-diphosphate reductase (EC 1.17.4.1). Genes: nrdF (NCTC9381_01292, A0A379ACZ9), nrdA_2 (NCTC9381_01689, A0A379AD34), nrdE (NCTC9381_01293, A0A379ADU7)
  a 2'-deoxyribonucleoside 5'-diphosphate + [thioredoxin]-disulfide + H2O = a ribonucleoside 5'-diphosphate + [thioredoxin]-dithiol [RHEA:23252]
Other members. Genes: nrdB (C7430_101852, A0A379AD32)
